coenzyme A biosynthesis I (prokaryotic) in Chlorella ohadii
Subsystem of Chlorella Ohadii GEM (fayazsoleymani/c_ohadii_GEM), a genome-scale metabolic model of Chlorella ohadii. It holds 3 reactions and 3 genes.

1. phosphopantothenoylcysteine decarboxylase;4'-phosphopantothenoylcysteine decarboxylase (P-PANTOCYSDECARB-RXN), EC 4.1.1.36
   (R)-4'-phosphopantothenoyl-L-cysteine + H+ → CO2 + 4'-phosphopantetheine  (cytoplasm)
   Genes: KAI7839067.1

2. pantetheine-phosphate adenylyltransferase;4'-phosphopantetheine adenylyltransferase;4'-phosphopantotheine adenylyltransferase (PANTEPADENYLYLTRAN-RXN), EC 2.7.7.3
   4'-phosphopantetheine + H+ + ATP → diphosphate + 3'-dephospho-CoA  (cytoplasm)
   Genes: KAI7842602.1

3. dephospho-CoA kinase (DEPHOSPHOCOAKIN-RXN), EC 2.7.1.24
   ATP + 3'-dephospho-CoA → ADP + H+ + CoA  (mitochondrion)
   Genes: KAI7844500.1